Organism: Triticum dicoccoides
Source: MapMan bin assignment (PLAZA 5.0)

Regulator protein (6):
- LOC119277320 (stomatal closure-related actin-binding protein 1-like)
- LOC119299131 (stomatal closure-related actin-binding protein 1-like)
- TRIDC3AG047900
- TRIDC5BG008970
- LOC119353596 (stomatal closure-related actin-binding protein 1-like)
- LOC119362761 (stomatal closure-related actin-binding protein 1-like)

Regulator protein (2):
- TRIDC4AG040750
- TRIDC4BG008420

Regulator protein (2):
LOC119286467 TRIDC5BG020290

MapMan bin: Cytoskeleton organisation > microfilament network > actin organisation
Identifier: 20.2.3
Parent bin: Cytoskeleton organisation > microfilament network
Child terms with annotated genes: Cytoskeleton organisation > microfilament network > actin organisation > regulator protein (SCAB) (6); Cytoskeleton organisation > microfilament network > actin organisation > regulator protein (CAP1) (2); Cytoskeleton organisation > microfilament network > actin organisation > regulator protein (WALLIN) (2)
